Lipid metabolism > fatty acid biosynthesis > acetyl-CoA generation > plastidial pyruvate dehydrogenase complex > E1 pyruvate dehydrogenase subcomplex
Trifolium pratense, MapMan bin assignment (PLAZA 5.0)

Identifier: 5.1.2.2.1
Parent bin: Lipid metabolism > fatty acid biosynthesis > acetyl-CoA generation > plastidial pyruvate dehydrogenase complex
Child terms with annotated genes: Lipid metabolism > fatty acid biosynthesis > acetyl-CoA generation > plastidial pyruvate dehydrogenase complex > E1 pyruvate dehydrogenase subcomplex > subunit alpha (1); Lipid metabolism > fatty acid biosynthesis > acetyl-CoA generation > plastidial pyruvate dehydrogenase complex > E1 pyruvate dehydrogenase subcomplex > subunit beta (1)

Lipid metabolism > fatty acid biosynthesis > acetyl-CoA generation > plastidial pyruvate dehydrogenase complex > E1 pyruvate dehydrogenase subcomplex > subunit alpha (1):
- TPR.G19841

Lipid metabolism > fatty acid biosynthesis > acetyl-CoA generation > plastidial pyruvate dehydrogenase complex > E1 pyruvate dehydrogenase subcomplex > subunit beta (1):
- TPR.G9587
